Gut microbiome atlas model msp_1329: Cyanoamino acid metabolism
Organism: Veillonella tobetsuensis (metagenomic species pangenome msp_1329)
7 reactions.
The model file names no subsystems; reactions are grouped by the subsystem or pathway that their identifiers have in BiGG, VMH, KEGG or MetaCyc, so a group may be only a fragment of its pathway.

- NH3 + L-Glutamate → 2 H2O + H+ + 4-Amino-4-cyanobutanoic acid in the cytosol. gamma-Amino-gamma-cyanobutanoate aminohydrolase (EC 3.5.5.1), no gene assigned.
- H2O + (R)-Amygdalin → D-Glucose + (R)-Prunasin in the cytosol. amygdalin beta-glucosidase (EC 3.2.1.117), no gene assigned.
- H2O + (R)-Prunasin → D-Glucose + Mandelonitrile in the cytosol. (R)-Prunasin beta-D-glucohydrolase (EC 3.2.1.118), no gene assigned.
- NH3 + Alanine → 2 H2O + H+ + alpha-Aminopropiononitrile in the cytosol. alpha-Aminopropiononitrile aminohydrolase (EC 3.5.5.1), no gene assigned.
- L-Glutamate + L-3-Cyanoalanine ⇌ H2O + gamma-Glutamyl-beta-cyanoalanine in the cytosol. (5-Glutamyl)-peptide:amino-acid 5-glutamyltransferase (EC 2.3.2.2), no gene assigned.
- NH3 + L-Alanine → 2 H2O + H+ + alpha-Aminopropiononitrile in the cytosol. nitrilase (EC 3.5.5.1), no gene assigned.
- L-Glutamate + 3-Aminopropiononitrile ⇌ H2O + gamma-Glutamyl-3-aminopropiononitrile in the cytosol. gamma-Glutamyl-beta-aminopropiononitrile amidohydrolase (EC 2.3.2.2), no gene assigned.